Organism: Prunus persica
Source: PpersicaCyc enzyme list, placed on PMN pathways by enzyme name (computationally predicted pathway/genome database)

Steps:
1. glyoxylate + L-alanine <=> glycine + pyruvate (EC 2.6.1.44)
   enzyme: serine--pyruvate aminotransferase, encoded by Prupe.6G288600, Prupe.1G573800, Prupe.2G254900, Prupe.6G177100, Prupe.4G258800, Prupe.1G243000

Genes (6): Prupe.6G288600, Prupe.1G573800, Prupe.2G254900, Prupe.6G177100, Prupe.4G258800, Prupe.1G243000

Pathway name: glycine biosynthesis III

Identifier: GLYSYN-ALA-PWY
Pathway class: Glycine Biosynthesis
Evidence in the reference record: computational

Summary (from the reference record of this pathway):
General Background

Saccharomyces cerevisiae can biosynthesize glycine via three different pathways.

When the cells are grown with glucose as the carbon source, two alternative pathways operate. In one pathway L-threonine aldolase, encoded by GLY1, produces glycine from L-threonine (which is produced from the glycolytic intermediate oxaloacetate) (see glycine biosynthesis IV). In the other pathway glycine is formed from L-serine (a product of 3-phospho-D-glycerate, another glycolytic intermediate) via two serine hydroxymethyltransferases - a cytosolic enzyme (SHMT2) and a mitochondrial enzyme (SHMT1) (see glycine biosynthesis I). The two isoforms are reported to work in opposite directions, depending on the culture conditions [PMID 9398220].

When the cells are grown with a non-fermentable carbon source, such as ethanol and acetate, glycine is produced from glyoxylate, a product of the glyoxylate cycle, by the enzyme alanine--glyoxylate aminotransferase 1 (see glycine biosynthesis III).

About This Pathway

alanine--glyoxylate aminotransferase 1 is one of three different enzymes used for glycine synthesis in Saccharomyces cerevisiae. This enzyme is active only during growth on non-fermentable carbon sources, and enables Saccharomyces cerevisiae to grow on ethanol as sole carbon source, by alleviating the need for glycolytic intermediates as the precursors for glycine [PMID 14745783].

Alanine--glyoxylate transaminase is widely distributed, and has been documented in archaea, bacteria and eukaryota.
